Organism: Westerdykella ornata. Proteins placed by automatic annotation (unreviewed entries).

Other members. Genes: EI97DRAFT_405033 (A0A6A6J8T3), EI97DRAFT_191565 (A0A6A6J9X4)

Pathway: biotin biosynthesis (cofactor biosynthesis) in Westerdykella ornata.
